# protein > synthesis > ribosomal protein > unknown > small subunit > S25;protein > synthesis > ribosomal protein > eukaryotic

Organism: Chlamydomonas reinhardtii
Source: MapMan bin assignment (MapMan 3, JGI v5.5)

protein > synthesis > ribosomal protein > unknown > small subunit > S25;protein > synthesis > ribosomal protein > eukaryotic > 40S subunit (1):
- CHLRE_08g382500v5 (ribosomal protein S25)

Parent bin: protein > synthesis > ribosomal protein > unknown > small subunit > S25;protein > synthesis > ribosomal protein
Child terms with annotated genes: protein > synthesis > ribosomal protein > unknown > small subunit > S25;protein > synthesis > ribosomal protein > eukaryotic > 40S subunit (1)
